Organism: Chitinophaga eiseniae. Proteins placed by automatic annotation (unreviewed entries).

Sub-pathway: 1-deoxy-D-xylulose 5-phosphate from D-glyceraldehyde 3-phosphate and pyruvate
Step 1 of 1: 1-deoxy-D-xylulose-5-phosphate synthase (EC 2.2.1.7). Genes: dxs (SAMN04488128_102779, A0A1T4R3B8), dxs (HGH91_11885, A0A847SC14)
  D-glyceraldehyde 3-phosphate + pyruvate + H(+) = 1-deoxy-D-xylulose 5-phosphate + CO2 [RHEA:12605]

Pathway: 1-deoxy-D-xylulose 5-phosphate biosynthesis (metabolic intermediate biosynthesis) in Chitinophaga eiseniae.
